Siroheme biosynthesis in Stackebrandtia endophytica

Class: Porphyrin-containing compound metabolism. Proteins placed by automatic annotation (unreviewed entries).

Sub-pathway: sirohydrochlorin from precorrin-2
Step 1 of 1: precorrin-2 dehydrogenase (EC 1.3.1.76). Genes: FB566_4362 (A0A543B1P7)
  precorrin-2 + NAD(+) = sirohydrochlorin + NADH + 2 H(+) [RHEA:15613]
